Organism: Zea mays

Receptors in cell-cell communication lists:
- A0A317Y4L8: listed by PlantPhoneDB; from orthologs
- B6TSX9: listed by PlantPhoneDB; from orthologs

Ligand: A0A3L6DXC2